A KEGG organism pathway
Organism: Pseudomonas solani Sm006 (Prokaryotes > Bacteria > other Gammaproteobacteria > Pseudomonas)
The steps and any description are KEGG's general ones. This genome's genes are matched to them by orthology.

Interactions and regulation (reference wiring, genes placed by orthology)
* Key: -> activation, -| inhibition, => induced expression, =| repressed expression, --- binding, -+- dissociation, ..> indirect effect, -/- lost interaction, ... state change.
* PSm6_55780 [qseC] -> PSm6_55770 [qseB]; kdpE (phosphorylation)
* vfr/PSm6_18490 [crp] => np20

Genes
* plcN (PSm6_55590): non-hemolytic phospholipase C [K01114; EC 3.1.4.3]
* lasB (PSm6_16360): elastase [K01399; EC 3.4.24.26]
* ribA (PSm6_27900): GTP cyclohydrolase-2 [K01497; EC 3.5.4.25]
* PSm6_27600: phospho-2-dehydro-3-deoxyheptonate aldolase [K01626; EC 2.5.1.54]
* PSm6_40200: phospho-2-dehydro-3-deoxyheptonate aldolase [K01626; EC 2.5.1.54]
* PSm6_58610: phospho-2-dehydro-3-deoxyheptonate aldolase [K01626; EC 2.5.1.54]
* trpE (PSm6_26730): anthranilate synthase component 1 [K01657; EC 4.1.3.27]
* trpG (PSm6_26740): glutamine amidotransferase [K01658; EC 4.1.3.27]
* PSm6_02580: long-chain acyl-CoA synthetase [K01897; EC 6.2.1.3]
* PSm6_07770: AMP-dependent synthetase [K01897; EC 6.2.1.3]
* PSm6_28520: acyl-CoA synthetase [K01897; EC 6.2.1.3]
* fadD2 (PSm6_35950): long-chain-fatty-acid--CoA ligase [K01897; EC 6.2.1.3]
* fadD1 (PSm6_35960): long-chain-fatty-acid--CoA ligase [K01897; EC 6.2.1.3]
* fadD (PSm6_54920): long-chain-fatty-acid--CoA ligase [K01897; EC 6.2.1.3]
* PSm6_60070: AMP-binding protein [K01897; EC 6.2.1.3]
* PSm6_14210: ABC transporter ATP-binding protein [K01995]
* braF (PSm6_35730): high-affinity branched-chain amino acid transport ATP-binding protein BraF [K01995]
* PSm6_49230: branched-chain amino acid ABC transporter [K01995]
* PSm6_14200: high-affinity branched-chain amino acid transport ATP-binding protein [K01996]
* braG (PSm6_35720): high-affinity branched-chain amino acid transport ATP-binding protein BraG [K01996]
* PSm6_49220: ABC transporter ATP-binding protein [K01996]
* PSm6_14230: branched-chain amino acid ABC transporter permease [K01997]
* braD (PSm6_35750): high-affinity branched-chain amino acid transport system permease protein BraD [K01997]
* PSm6_49240: branched-chain amino acid ABC transporter permease [K01997]
* PSm6_14220: branched-chain amino acid ABC transporter permease [K01998]
* PSm6_35740: branched-chain amino acid ABC transporter permease [K01998]
* PSm6_05320: amino acid ABC transporter substrate-binding protein [K01999]
* PSm6_14250: branched chain amino acid ABC transporter substrate-binding protein [K01999]
* braC (PSm6_35760): leucine-, isoleucine-, valine-, threonine-, and alanine-binding protein [K01999]
* PSm6_49250: branched-chain amino acid ABC transporter substrate-binding protein [K01999]
* PSm6_41720: ABC transporter ATP-binding protein [K02031]
* y4tP (PSm6_41700): peptide ABC transporter permease [K02033]
* PSm6_41710: peptide ABC transporter permease [K02034]
* gsiB_1 (PSm6_41690): ABC transporter substrate-binding protein [K02035]
* gsiB_2 (PSm6_41760): ABC transporter substrate-binding protein [K02035]
* PSm6_05680: spermidine\/putrescine ABC transporter ATP-binding protein [K02052]
* ydcT (PSm6_08200): ABC transporter ATP-binding protein [K02052]
* PSm6_26670: polyamine-transporting ATPase [K02052]
* PSm6_05670: ABC transporter permease [K02053]
* PSm6_08220: spermidine\/putrescine ABC transporter permease [K02053]
* PSm6_26700: ABC transporter permease [K02053]
* PSm6_05660: ABC transporter permease [K02054]
* PSm6_08210: spermidine\/putrescine ABC transporter permease [K02054]
* PSm6_26690: ABC transporter permease [K02054]
* PSm6_05640: hypothetical protein [K02055]
* PSm6_08190: spermidine\/putrescine ABC transporter substrate-binding protein [K02055]
* PSm6_14940: hypothetical protein [K02055]
* PSm6_23260: hypothetical protein [K02055]
* PSm6_26680: ABC transporter [K02055]
* PSm6_34360: ABC transporter [K02055]
* PSm6_34580: ABC transporter [K02055]
* PSm6_47720: polyamine ABC transporter permease [K02055]
* PSm6_59470: spermidine\/putrescine ABC transporter substrate-binding protein [K02055]
* secA (PSm6_32890): protein translocase subunit SecA [K03070; EC 7.4.2.8]
* secB (PSm6_16540): preprotein translocase subunit SecB [K03071]
* secE (PSm6_26990): preprotein translocase subunit SecE [K03073]
* secG (PSm6_12670): preprotein translocase subunit SecG [K03075]
* secY (PSm6_27320): preprotein translocase subunit SecY [K03076]
* ffh (PSm6_08810): signal recognition particle protein [K03106; EC 3.6.5.4]
* PSm6_24050: fused signal recognition particle receptor [K03110]
* PSm6_09430: preprotein translocase subunit YajC [K03210]
* yidC (PSm6_20030): YidC/Oxa1 family membrane protein insertase [K03217]
* hfq (PSm6_14600): host factor-I protein [K03666]
* PSm6_55780: two-component sensor histidine kinase [K07645; EC 2.7.13.3]
* PSm6_55770: two-component system, OmpR family, response regulator QseB [K07666]
* kdpE (PSm6_39880): two-component system, OmpR family, KDP operon response regulator KdpE [K07667]
* np20 (PSm6_21000): Fur family transcriptional regulator, zinc uptake regulator [K09823]
* PSm6_13500: hypothetical protein [K09936]
* PSm6_18490: CRP/FNR family transcriptional regulator, cyclic AMP receptor protein [K10914]
* vfr (PSm6_26770): cyclic AMP receptor-like protein [K10914]
* PSm6_06970: antibiotic biosynthesis monooxygenase [K11530; EC 5.3.1.32]
* ribD (PSm6_27800): riboflavin biosynthesis protein RibD [K11752; EC 3.5.4.26, 1.1.1.193]
* oprM (PSm6_28270): outer membrane protein OprM [K18139]
* PSm6_38630: hypothetical protein [K18139]
* PSm6_46540: hypothetical protein [K18139]
* PSm6_46650: hypothetical protein [K18139]
* opmQ (PSm6_49080): hypothetical protein [K18139]

This pathway is Quorum sensing - Pseudomonas solani Sm006.
KEGG pathway psoa02024
Class: Cellular Processes > Cellular community - prokaryotes
